# Cell cycle organisation > mitosis and meiosis > metaphase to anaphase transition > Anaphase-Promoting Complex/Cyclosome (APC/C)-dependent ubiquitination > APC/C E3 ubiquitin protein ligase complex > arc lamp subcomplex > component APC7

Organism: Calamus simplicifolius
Source: MapMan bin assignment (PLAZA 5.0)

Genes assigned to this bin (2):
- CALSI_Maker00039242
- CALSI_Maker00021105

Identifier: 13.3.3.1.1.2.3
Parent bin: Cell cycle organisation > mitosis and meiosis > metaphase to anaphase transition > Anaphase-Promoting Complex/Cyclosome (APC/C)-dependent ubiquitination > APC/C E3 ubiquitin protein ligase complex > arc lamp subcomplex
